CMP-3-deoxy-D-manno-octulosonate biosynthesis in Mycoplana azooxidifex

Class: Nucleotide-sugar biosynthesis. Proteins placed by automatic annotation (unreviewed entries).

Sub-pathway: CMP-3-deoxy-D-manno-octulosonate from 3-deoxy-D-manno-octulosonate and CTP
Step 1 of 1: 3-deoxy-manno-octulosonate cytidylyltransferase (EC 2.7.7.38). Genes: kdsB (GGQ64_001684, A0A7W6D4B9)
  3-deoxy-alpha-D-manno-oct-2-ulosonate + CTP = CMP-3-deoxy-beta-D-manno-octulosonate + diphosphate [RHEA:23448]
